Vitamin B6 metabolism in Arcanobacterium haemolyticum DSM 20595
Subsystem of AGORA2 Arcanobacterium haemolyticum DSM 20595, a genome-scale metabolic model of Arcanobacterium haemolyticum DSM 20595, version 2.01. It holds 6 reactions and 4 genes.

reaction | equation | compartment | EC | gene rule | PMID
Erythrose 4-phosphate dehydrogenase | D-Erythrose 4-phosphate + H2O + NAD+ <=> 4-Phospho-D-erythronate + 2 H+ + NADH | cytosol | 1.2.1.72 | 644284.3.865.peg | -
Erythronate 4-phosphate (4per) dehydrogenase | 4-Phospho-D-erythronate + NAD+ <=> H+ + NADH + 2-Oxo-3-hydroxy-4-phosphobutanoate | cytosol | 1.1.1.290 | 644284.3.630_4.peg | -
Pyridoxine biosynthesis glutamine amidotransferase | Glyceraldehyde 3-phosphate + L-glutamine + D-ribulose 5-phosphate(2-) => L-glutamate + 3 H2O + H+ + phosphate + Pyridoxal 5-phosphate | cytosol | 2.4.2.- | 644284.3.peg.1120 | -
Pyridoxamine Kinase | ATP + Pyridoxamine => ADP + H+ + Pyridoxamine 5-phosphate | cytosol | 2.7.1.35 | g.2746.peg.1187 | -
Pyridoxal Kinase | ATP + Pyridoxal => ADP + H+ + Pyridoxal 5-phosphate | cytosol | 2.7.1.35 | g.2746.peg.1187 | -
Pyridoxine Kinase | ATP + Pyridoxine => ADP + H+ + Pyridoxine 5-phosphate | cytosol | 2.7.1.35 | g.2746.peg.1187 | -

Genes: 644284.3.865.peg, 644284.3.630_4.peg, 644284.3.peg.1120, g.2746.peg.1187